D-Amino acid metabolism - Bradyrhizobium vignae
KEGG pathway bvz00470
Organism: Bradyrhizobium vignae (Prokaryotes > Bacteria > Alphaproteobacteria > Bradyrhizobium)
Genes are placed on KEGG's reference pathway by orthology. The organism may not use every step.
Class: Metabolism > Metabolism of other amino acids

[Reactions]
  1-Pyrroline-4-hydroxy-2-carboxylate => 2,5-Dioxopentanoate. 1-Pyrroline-4-hydroxy-2-carboxylate + H2O <=> 2,5-Dioxopentanoate + Ammonia (R02280, EC 3.5.4.22). Catalysed by 1-pyrroline-4-hydroxy-2-carboxylate deaminase: BRAD3257_4586.
  D-Ornithine <=> 5-Amino-2-oxopentanoic acid. D-Ornithine + 2-Oxo acid <=> 5-Amino-2-oxopentanoic acid + D-Amino acid (R02459, EC 2.6.1.21). Catalysed by D-alanine transaminase: BRAD3257_1054.
  D-Arginine <=> 5-Guanidino-2-oxopentanoate. D-Arginine + 2-Oxo acid <=> 5-Guanidino-2-oxopentanoate + D-Amino acid (R02924, EC 2.6.1.21). Catalysed by D-alanine transaminase: BRAD3257_1054.
  L-Alanine <=> D-Alanine (R00401, EC 5.1.1.1). Catalysed by alanine racemase: alr (BRAD3257_4953).
  D-Alanine <=> Pyruvate. D-Alanine + 2-Oxoglutarate <=> Pyruvate + D-Glutamate (R01148, EC 2.6.1.21). Catalysed by D-alanine transaminase: BRAD3257_1054.
  D-Alanine => D-Alanyl-D-alanine. ATP + 2 D-Alanine <=> ADP + Orthophosphate + D-Alanyl-D-alanine (R01150, EC 6.3.2.4). Catalysed by D-alanine-D-alanine ligase: BRAD3257_2657.
  D-Alanine <=> Pyruvate. D-Amino acid + Pyruvate <=> 2-Oxo acid + D-Alanine (R01344, EC 2.6.1.21). Catalysed by D-alanine transaminase: BRAD3257_1054.
  L-Aspartate <=> D-Aspartate (R00491, EC 5.1.1.13). Catalysed by aspartate racemase: ygeA (BRAD3257_2445).
  D-Glutamine => D-Glutamate. D-Glutamine + H2O <=> D-Glutamate + Ammonia (R01579, EC 3.5.1.2). Catalysed by glutaminase: glsA (BRAD3257_5116); phosphoribosylformylglycinamidine synthase subunit PurQ / glutaminase: purQ (BRAD3257_3383).
  D-Glutamate => UDP-N-acetylmuramoyl-L-alanyl-D-glutamate. ATP + UDP-N-acetylmuramoyl-L-alanine + D-Glutamate <=> ADP + Orthophosphate + UDP-N-acetylmuramoyl-L-alanyl-D-glutamate (R02783, EC 6.3.2.9). Catalysed by UDP-N-acetylmuramoylalanine--D-glutamate ligase: murD (BRAD3257_2651).
  N-Acetyl-D-glutamate <=> N-Acetyl-L-glutamate (R13097, EC 5.1.1.25). Catalysed by L-Ala-D/L-Glu epimerase / N-acetyl-D-glutamate racemase: ycjG (BRAD3257_3220).
  L-Glutamate <=> D-Glutamate (R00260, EC 5.1.1.3). Catalysed by glutamate racemase: murI (BRAD3257_3405).
  D-Phenylalanine => Phenylpyruvate. D-Phenylalanine + H2O + Quinone <=> Phenylpyruvate + Ammonia + Hydroquinone (R01374, EC 1.4.5.1). Catalysed by D-amino-acid dehydrogenase: dadA (BRAD3257_1464), BRAD3257_2447, dadA (BRAD3257_3509).
  D-Phenylalanine <=> Phenylpyruvate. D-Phenylalanine + 2-Oxoglutarate <=> Phenylpyruvate + D-Glutamate (R01582, EC 2.6.1.21). Catalysed by D-alanine transaminase: BRAD3257_1054.
  LL-2,6-Diaminoheptanedioate <=> meso-2,6-Diaminoheptanedioate (R02735, EC 5.1.1.7). Catalysed by diaminopimelate epimerase: dapF (BRAD3257_0367).
  meso-2,6-Diaminoheptanedioate => L-Lysine. meso-2,6-Diaminoheptanedioate <=> L-Lysine + CO2 (R00451, EC 4.1.1.20). Catalysed by diaminopimelate decarboxylase: lysA (BRAD3257_0898).
  D-Lysine => 6-Amino-2-oxohexanoate. D-Lysine + 2-Oxo acid <=> 6-Amino-2-oxohexanoate + D-Amino acid (R02851, EC 2.6.1.21). Catalysed by D-alanine transaminase: BRAD3257_1054.
